Organism: Mycobacterium bohemicum. Proteins placed by automatic annotation (unreviewed entries).

Sub-pathway: (S)-dihydroorotate from bicarbonate
Step 1 of 3: carbamoyl-phosphate synthase (glutamine-hydrolyzing) (EC 6.3.5.5); glutaminase (EC 3.5.1.2). Genes: carA (AWB93_06510, A0A1X1R9L1)
  hydrogencarbonate + L-glutamine + 2 ATP + H2O = carbamoyl phosphate + L-glutamate + 2 ADP + phosphate + 2 H(+) [RHEA:18633]
  L-glutamine + H2O = L-glutamate + NH4(+) [RHEA:15889]
Step 1 of 3: carbamoyl-phosphate synthase (glutamine-hydrolyzing) (EC 6.3.5.5); carbamoyl-phosphate synthase (ammonia) (EC 6.3.4.16). Genes: carB (AWB93_06515, A0A1X1R9K5)
  hydrogencarbonate + L-glutamine + 2 ATP + H2O = carbamoyl phosphate + L-glutamate + 2 ADP + phosphate + 2 H(+) [RHEA:18633]
  hydrogencarbonate + NH4(+) + 2 ATP = carbamoyl phosphate + 2 ADP + phosphate + 2 H(+) [RHEA:18029]
Step 2 of 3: aspartate carbamoyltransferase (EC 2.1.3.2). Genes: pyrB (AWB93_06495, A0A1X1RA59)
  carbamoyl phosphate + L-aspartate = N-carbamoyl-L-aspartate + phosphate + H(+) [RHEA:20013]
Step 3 of 3: dihydroorotase (EC 3.5.2.3). Genes: pyrC (AWB93_06500, A0A1X1R9K9)
  (S)-dihydroorotate + H2O = N-carbamoyl-L-aspartate + H(+) [RHEA:24296]

Sub-pathway: orotate from (S)-dihydroorotate (quinone route)
Step 1 of 1: dihydroorotate dehydrogenase (quinone) (EC 1.3.5.2). Genes: pyrD (AWB93_00810, A0A1X1RFB7)
  (S)-dihydroorotate + a quinone = orotate + a quinol [RHEA:30187]

Sub-pathway: UMP from orotate
Step 1 of 2: orotate phosphoribosyltransferase (EC 2.4.2.10). Genes: pyrE (AWB93_00960, A0A1X1REM6)
  orotidine 5'-phosphate + diphosphate = orotate + 5-phospho-alpha-D-ribose 1-diphosphate [RHEA:10380]
Step 2 of 2: orotidine-5'-phosphate decarboxylase (EC 4.1.1.23). Genes: pyrF (AWB93_06520, A0A1X1R9K2)
  orotidine 5'-phosphate + H(+) = UMP + CO2 [RHEA:11596]

Not placed at a step:
Other members. Genes: AWB93_11270 (A0A1X1R579)

Pathway: UMP biosynthesis via de novo pathway (pyrimidine metabolism) in Mycobacterium bohemicum.
